Organism: Rattus norvegicus (translated from human by orthology)

Regulation collected from pathway and interaction resources:
- Binding partners, no direction known: A0A8I6A0L1 [CancerCellMap, HPRD, Lit-BM-17; PMID 14676304]; A6J2I8 [HuRI, IntAct; PMID 25416956, 31515488, 32296183]; Cyld [CancerCellMap, HPRD, Lit-BM-17; PMID 14676304]; Fyn [DOMINO, SPIKE; PMID 17474147]; Grb2 [DOMINO, SPIKE; PMID 17474147]; Nck1 [DOMINO, SPIKE; PMID 17474147]; Pcna [ELM, HINT, Lit-BM-17; PMID 26711499, 27462463]; Plcg1 [DOMINO, InnateDB, SPIKE; PMID 17474147]; Traf2 [HINT, HPRD; PMID 30127245, 9104814]; [this gene product] [HINT, HuRI; PMID 17544371, 26093298, 30127245]; Uimc1 [BioGRID, HINT, Lit-BM-17; PMID 34867056, 26781088]

Target: Traip
Identifier: B1WC52